A KEGG organism pathway
Organism: Sphingobacterium psychroaquaticum (Prokaryotes > Bacteria > Bacteroidota > Sphingobacterium)
Derived from the reference map by orthology, which does not show that the pathway is active here.

## Reactions
  Succinate + Quinone => Fumarate + Hydroquinone. Quinone + Succinate <=> Hydroquinone + Fumarate (R02164, EC 1.3.5.1). Catalysed by succinate dehydrogenase flavoprotein subunit: E2P86_15885, E2P86_07000; succinate dehydrogenase iron-sulfur subunit: E2P86_15890, E2P86_06995; succinate dehydrogenase cytochrome b subunit: E2P86_15880, E2P86_07005.
  Ubiquinone + NADH + H+ => Ubiquinol + NAD+. Ubiquinone + NADH + H+ + 4 H+ <=> Ubiquinol + NAD+ + 4 H+ (R11945, EC 7.1.1.2). Catalysed by NADH-quinone oxidoreductase subunit A: E2P86_01235, E2P86_02495; NADH-quinone oxidoreductase subunit B: E2P86_01240, E2P86_02500; NADH-quinone oxidoreductase subunit C: E2P86_01245, E2P86_07515; NADH-quinone oxidoreductase subunit D: E2P86_01250, E2P86_07520; NADH-quinone oxidoreductase subunit E: E2P86_01255; NADH-quinone oxidoreductase subunit F: E2P86_01260; NADH-quinone oxidoreductase subunit G: E2P86_01265; NADH-quinone oxidoreductase subunit H: E2P86_14125, nuoH (E2P86_01270); NADH-quinone oxidoreductase subunit I: E2P86_14130, E2P86_01275; NADH-quinone oxidoreductase subunit J: E2P86_01280; NADH-quinone oxidoreductase subunit K: nuoK (E2P86_01285), nuoK (E2P86_14140); NADH-quinone oxidoreductase subunit L: nuoL (E2P86_14145), nuoL (E2P86_01290); NADH-quinone oxidoreductase subunit M: E2P86_14150, E2P86_01295; NADH-quinone oxidoreductase subunit N: E2P86_14155, E2P86_01300.

## Other genes on the map
  E2P86_13725: NAD(P)/FAD-dependent oxidoreductase [K03885; EC 1.6.5.9]
  E2P86_09110: NAD(P)/FAD-dependent oxidoreductase [K03885; EC 1.6.5.9]
  cyoE (E2P86_15385): protoheme IX farnesyltransferase [K02257; EC 2.5.1.141]
  E2P86_15370: caa(3)-type oxidase [K02277; EC 7.1.1.9]
  E2P86_15375: cytochrome oxidase subunit III [K02276; EC 7.1.1.9]
  E2P86_15380: heme-copper oxidase subunit III [K02276; EC 7.1.1.9]
  E2P86_15395: cytochrome c oxidase subunit I [K02274; EC 7.1.1.9]
  E2P86_15400: cytochrome c oxidase subunit II [K02275; EC 7.1.1.9]
  E2P86_15390: heme A synthase [K02259; EC 1.17.99.9]
  E2P86_03755: cytochrome oxidase subunit I [K00404; EC 7.1.1.9]
  E2P86_03750: c-type cytochrome [K00405]
  ccoN (E2P86_14025): cytochrome-c oxidase, cbb3-type subunit I [K15862; EC 7.1.1.9]
  E2P86_14015: c-type cytochrome [K00406]
  E2P86_11765: cytochrome c [K08738]
  E2P86_03995: F0F1 ATP synthase subunit alpha [K02111; EC 7.1.2.2, 7.2.2.1]
  E2P86_01635: F0F1 ATP synthase subunit beta [K02112; EC 7.1.2.2, 7.2.2.1]
  atpG (E2P86_04000): ATP synthase F1 subunit gamma [K02115]
  atpH (E2P86_03990): ATP synthase F1 subunit delta [K02113]
  atpC (E2P86_01630): ATP synthase F1 subunit epsilon [K02114]
  atpB (E2P86_03975): F0F1 ATP synthase subunit A [K02108]
  E2P86_03985: F0F1 ATP synthase subunit B [K02109]
  atpE (E2P86_03980): ATP synthase F0 subunit C [K02110]
  E2P86_03465: inorganic diphosphatase [K01507; EC 3.6.1.1]
  ppk1 (E2P86_13525): polyphosphate kinase 1 [K00937; EC 2.7.4.1]

This pathway is Oxidative phosphorylation - Sphingobacterium psychroaquaticum.
KEGG pathway spsc00190
Class: Metabolism > Energy metabolism

## Modules complete in this genome
  NADH:quinone oxidoreductase, prokaryotes (M00144)
  Cytochrome c oxidase, prokaryotes (M00155)
  F-type ATPase, prokaryotes and chloroplasts (M00157)
